Thiamine metabolism - Mariprofundus aestuarium
KEGG pathway maes00730
Organism: Mariprofundus aestuarium (Prokaryotes > Bacteria > other Pseudomonadota > Mariprofundus)
The steps and any description are KEGG's general ones. This genome's genes are matched to them by orthology.
Class: Metabolism > Metabolism of cofactors and vitamins

## Thiamine biosynthesis, prokaryotes, AIR (+ DXP/glycine) => TMP/TPP (module M00895, partly present)
(1) Sulfur-carrier protein => Adenylyl-[sulfur-carrier protein]. Reaction R07459. No gene is listed for this step.
(2) Adenylyl-[sulfur-carrier protein] => Thiocarboxy-[sulfur-carrier protein]. [Enzyme]-S-sulfanylcysteine + Adenylyl-[sulfur-carrier protein] + Reduced acceptor <=> AMP + Thiocarboxy-[sulfur-carrier protein] + [Enzyme]-cysteine + Acceptor (R07461, EC 2.8.1.4). Catalysed by tRNA uracil 4-sulfurtransferase: Ga0123461_0652.
(3) New starting compound: Glycine => Iminoglycine. Glycine + Oxygen <=> Iminoglycine + Hydrogen peroxide (R07463, EC 1.4.3.19). Catalysed by glycine oxidase: Ga0123461_1320, Ga0123461_1712.
(4) 1-Deoxy-D-xylulose 5-phosphate + Iminoglycine + Thiocarboxy-[sulfur-carrier protein] => 2-[(2R,5Z)-2-Carboxy-4-methylthiazol-5(2H)-ylidene]ethyl phosphate. 1-Deoxy-D-xylulose 5-phosphate + Iminoglycine + Thiocarboxy-[sulfur-carrier protein] <=> 2-[(2R,5Z)-2-Carboxy-4-methylthiazol-5(2H)-ylidene]ethyl phosphate + Sulfur-carrier protein + 2 H2O (R10247, EC 2.8.1.10). Catalysed by thiazole synthase: Ga0123461_1408.
(5) 2-[(2R,5Z)-2-Carboxy-4-methylthiazol-5(2H)-ylidene]ethyl phosphate => 2-(2-Carboxy-4-methylthiazol-5-yl)ethyl phosphate. Reaction R09977. No gene is listed for this step.
(6) New starting compound: Aminoimidazole ribotide => 4-Amino-2-methyl-5-(phosphooxymethyl)pyrimidine. Aminoimidazole ribotide + S-Adenosyl-L-methionine <=> 4-Amino-2-methyl-5-(phosphooxymethyl)pyrimidine + 5'-Deoxyadenosine + L-Methionine + Formate + CO (R03472, EC 4.1.99.17). Catalysed by phosphomethylpyrimidine synthase: Ga0123461_0547.
(7) 4-Amino-2-methyl-5-(phosphooxymethyl)pyrimidine => 4-Amino-5-hydroxymethyl-2-methylpyrimidine diphosphate. ATP + 4-Amino-2-methyl-5-(phosphooxymethyl)pyrimidine <=> ADP + 4-Amino-5-hydroxymethyl-2-methylpyrimidine diphosphate (R04509, EC 2.7.4.7). Catalysed by hydroxymethylpyrimidine/phosphomethylpyrimidine kinase: Ga0123461_0932.
(8) 4-Amino-5-hydroxymethyl-2-methylpyrimidine diphosphate + 2-(2-Carboxy-4-methylthiazol-5-yl)ethyl phosphate => Thiamin monophosphate. 4-Amino-5-hydroxymethyl-2-methylpyrimidine diphosphate + 2-(2-Carboxy-4-methylthiazol-5-yl)ethyl phosphate <=> Thiamin monophosphate + Diphosphate + CO2 (R10712, EC 2.5.1.3). Catalysed by thiamine-phosphate pyrophosphorylase: Ga0123461_0205, Ga0123461_0931.
(9) Thiamin monophosphate => Thiamin diphosphate. ATP + Thiamin monophosphate <=> ADP + Thiamin diphosphate (R00617, EC 2.7.4.16). Catalysed by thiamine-monophosphate kinase: Ga0123461_1153.

## Thiamine salvage pathway, HMP/HET => TMP (module M00899, partly present)
(1) 5-(2-Hydroxyethyl)-4-methylthiazole => 4-Methyl-5-(2-phosphooxyethyl)thiazole. Reaction R04448. No gene is listed for this step.
(2) New starting compound: 4-Amino-5-hydroxymethyl-2-methylpyrimidine => 4-Amino-2-methyl-5-(phosphooxymethyl)pyrimidine. ATP + 4-Amino-5-hydroxymethyl-2-methylpyrimidine <=> ADP + 4-Amino-2-methyl-5-(phosphooxymethyl)pyrimidine (R03471, EC 2.7.1.49). Catalysed by hydroxymethylpyrimidine/phosphomethylpyrimidine kinase: Ga0123461_0932.
(3) 4-Amino-2-methyl-5-(phosphooxymethyl)pyrimidine => 4-Amino-5-hydroxymethyl-2-methylpyrimidine diphosphate. Reaction R04509 (Ga0123461_0932), as in step 7 of module M00895.
(4) 4-Amino-5-hydroxymethyl-2-methylpyrimidine diphosphate + 4-Methyl-5-(2-phosphooxyethyl)thiazole => Thiamin monophosphate. 4-Amino-5-hydroxymethyl-2-methylpyrimidine diphosphate + 4-Methyl-5-(2-phosphooxyethyl)thiazole <=> Diphosphate + Thiamin monophosphate (R03223, EC 2.5.1.3). Catalysed by thiamine-phosphate pyrophosphorylase: Ga0123461_0205, Ga0123461_0931.

## Further reactions
  Thiamin monophosphate => Thiamine. Thiamin monophosphate + H2O <=> Thiamine + Orthophosphate (R02135, EC 3.1.3.100). Catalysed by ribosome biogenesis GTPase / thiamine phosphate phosphatase: Ga0123461_1184, Ga0123461_2010.
  Thiamin diphosphate => Thiamin monophosphate. Thiamin diphosphate + H2O <=> Thiamin monophosphate + Orthophosphate (R00615, EC 3.6.1.-). Catalysed by ribosome biogenesis GTPase / thiamine phosphate phosphatase: Ga0123461_1184, Ga0123461_2010.
  Thiamin diphosphate => Thiamin triphosphate. Thiamin diphosphate + ADP <=> Thiamin triphosphate + AMP (R11319, EC 2.7.4.3). Catalysed by adenylate kinase: Ga0123461_0355.
  D-Glyceraldehyde 3-phosphate + Pyruvate => 1-Deoxy-D-xylulose 5-phosphate. Pyruvate + D-Glyceraldehyde 3-phosphate <=> 1-Deoxy-D-xylulose 5-phosphate + CO2 (R05636, EC 2.2.1.7). Catalysed by 1-deoxy-D-xylulose-5-phosphate synthase: Ga0123461_0049.
  [Enzyme]-cysteine + L-Cysteine => [Enzyme]-S-sulfanylcysteine. [Enzyme]-cysteine + L-Cysteine <=> [Enzyme]-S-sulfanylcysteine + L-Alanine (R07460, EC 2.8.1.7). Catalysed by cysteine desulfurase: Ga0123461_2132.

## Compounds on the reference map, across all species
NAD+; Pyridoxal phosphate; Pyruvate; Glycine; Thiamin diphosphate; L-Tyrosine; L-Cysteine; D-Glyceraldehyde 3-phosphate; Thiamine; Thiamin monophosphate; 4-Amino-5-hydroxymethyl-2-methylpyrimidine; Thiamine acetic acid; Thiamin triphosphate; Aminoimidazole ribotide; 5-(2-Hydroxyethyl)-4-methylthiazole; 4-Methyl-5-(2-phosphooxyethyl)thiazole; 4-Amino-2-methyl-5-(phosphooxymethyl)pyrimidine; 4-Amino-5-hydroxymethyl-2-methylpyrimidine diphosphate; Thiamine aldehyde; 1-Deoxy-D-xylulose 5-phosphate; Iminoglycine; Sulfur-carrier protein; [Enzyme]-cysteine; [Enzyme]-S-sulfanylcysteine; Adenylyl-[sulfur-carrier protein]; Thiocarboxy-[sulfur-carrier protein]; N-Formyl-4-amino-5-aminomethyl-2-methylpyrimidine; 2-[(2R,5Z)-2-Carboxy-4-methylthiazol-5(2H)-ylidene]ethyl phosphate; 2-(2-Carboxy-4-methylthiazol-5-yl)ethyl phosphate; 4-Amino-5-aminomethyl-2-methylpyrimidine; ADP-5-ethyl-4-methylthiazole-2-carboxylate

## Related pathways
  Glycolysis / Gluconeogenesis; Purine metabolism; Glycine, serine and threonine metabolism; Cysteine and methionine metabolism; Phenylalanine, tyrosine and tryptophan biosynthesis; Vitamin B6 metabolism
